Receptor: CDH9
Organism: Pan troglodytes

Ligands in cell-cell communication lists:
CDH6: listed by ConnectomeDB2025; inferred from the human pair; PMID 29742438